Signaling by ALK

Organism: Gallus gallus
Source: Reactome R-GGA-201556

Inferred computationally, by protein orthology, from the curated human pathway; names of forms and residue numbers follow that pathway's proteins.

PMID: 23889475, 27573755, 26630010, 29374774, 30061385, 33411331, 23777859, 11278720, 17274988, 15226403, 24060861, 25331893, 11121404, 16317043, 29054983, 29455642, 22086496, 12122009, 17904822, 24125182, 11607814, 26418745, 29317532, 33641239, 32442405, 18097461, 23267434, 34819673, 34646012, 8122112, 9053841, 31366041, 15886198

Part of: Signaling by Receptor Tyrosine Kinases
Child pathways:
- MDK and PTN in ALK signaling
- STAT3 nuclear events downstream of ALK signaling

Steps in order:

Step 1. ALK binds ALKAL ligand
Reaction: 2 ALK [plasma membrane] + ALKAL2:(ALKAL1) [extracellular region] -> ALK dimer:ALKAL2:(ALKAL1) [plasma membrane]
Where:
  ALKAL2:(ALKAL1) = any of ALKAL2 dimer, A0A8V0XIK0
  ALKAL2 dimer = complex of 2 FAM150B {L-cystine (cross-link) at 66}
  ALK dimer:ALKAL2:(ALKAL1) = complex of 2 ALK, ALKAL2:(ALKAL1)
PMID: 34819673, 34646012, 25331893, 26630010, 30061385, 26418745
Next: step 2, step 17

Step 2. ALK autophosphorylation
Reaction: 6 ATP [cytosol] + ligand-bound ALK dimer [plasma membrane] -> 6 ADP [cytosol] + Active ALK dimer [plasma membrane]
Catalysed by: ligand-bound ALK dimer [plasma membrane], protein tyrosine kinase activity (active unit: ALK) (EC 2.7.10.2)
Negative regulators: ALK dimer:ligand:type I ALK binding TKI [plasma membrane]
Where:
  ligand-bound ALK dimer = any of ALK dimer:ALKAL2:(ALKAL1), PTN:ALK dimer, MDK:ALK dimer
  PTN:ALK dimer = complex of ALK homodimer, PTN
  ALK homodimer = complex of 2 ALK
  MDK:ALK dimer = complex of ALK homodimer, MDK
  Active ALK dimer = any of p-7Y ALK dimer:ALKAL2:(ALKAL1), MDK:p-7Y ALK dimer, PTN:p-7Y ALK dimer
  p-7Y ALK dimer:ALKAL2:(ALKAL1) = complex of 2 p-7Y-ALK, ALKAL2:(ALKAL1)
  p-7Y-ALK: with O4'-phospho-L-tyrosine at 1278, O4'-phospho-L-tyrosine at 1282, O4'-phospho-L-tyrosine at 1283, O4'-phospho-L-tyrosine at 1096, O4'-phospho-L-tyrosine at 1359, O4'-phospho-L-tyrosine at 1507, O4'-phospho-L-tyrosine at 1604
  MDK:p-7Y ALK dimer = complex of p-7Y ALK dimer, MDK
  p-7Y ALK dimer = complex of 2 p-7Y-ALK
  PTN:p-7Y ALK dimer = complex of p-7Y ALK dimer, PTN
  ALK dimer:ligand:type I ALK binding TKI = complex of ligand-bound ALK dimer, type I ALK-binding TKIs
  type I ALK-binding TKIs = any of PF2341066, LDK378, AF802, TAE684, AP26113, lorlatinib, NMS-E628, ASP3026, AZD3463
  PF2341066 = crizotinib [Guide to Pharmacology:4903]
  LDK378 = ceritinib [Guide to Pharmacology:7397]
  AF802 = alectinib [Guide to Pharmacology:7739]
  TAE684 = NVP-TAE684 [Guide to Pharmacology:5714]
  AP26113 = brigatinib [Guide to Pharmacology:7741]
  lorlatinib = lorlatinib [Guide to Pharmacology:7476]
  NMS-E628 = entrectinib [Guide to Pharmacology:8290]
  ASP3026 = ASP-3026 [Guide to Pharmacology:7740]
  AZD3463 = AZD3463 [Guide to Pharmacology:7706]
PMID: 29964125, 16878150, 17681947, 11121404, 18070884, 29455642, 17274988, 12122009, 23201355, 15938644, 20632993, 15592455
Next: step 13, step 15, step 11, step 3, step 6, step 9
Leads on, in another pathway, to: PTPRZ dephosphorylates ligand-bound ALK dimers (in MDK and PTN in ALK signaling)

Step 3. Active ALK binds JAK3
Reaction: Active ALK dimer [plasma membrane] + JAK3 [cytosol] -> Active ALK:JAK3 [plasma membrane]
Where:
  Active ALK:JAK3 = complex of Active ALK dimer, JAK3
PMID: 16871283, 11850821, 16825495, 19459784, 16153455, 16170336, 16939498, 16482213, 12934099
Next: step 4

Step 4. Active ALK phosphorylates JAK3
Reaction: ATP [cytosol] + Active ALK:JAK3 [plasma membrane] -> ADP [cytosol] + Active ALK:p-Y980 JAK3 [plasma membrane]
Catalysed by: Active ALK:JAK3 [plasma membrane], protein tyrosine kinase activity (active unit: ALK) (EC 2.7.10.2)
Where:
  Active ALK:p-Y980 JAK3 = complex of Active ALK dimer, p-Y980 JAK3
  p-Y980 JAK3: with O4'-phospho-L-tyrosine at 980
PMID: 16871283, 11850821, 16825495, 19459784, 16153455, 16939498, 12934099
Next: step 5

Step 5. PTPN6 dephosphorylates JAK3
Reaction: H2O [cytosol] + Active ALK:p-Y980 JAK3 [plasma membrane] -> Pi [cytosol] + Active ALK:JAK3 [plasma membrane]
Catalysed by: PTPN6 [cytosol], protein tyrosine phosphatase activity (EC 3.1.3.48)
PMID: 16871283, 18097461, 16825495, 19459784, 15317731

Step 6. STAT3 is phosphorylated downstream of active ALK
Reaction: STAT3 [cytosol] + Active ALK dimer [plasma membrane] -> phospho-STAT3(2-770) {O-phospho-L-serine at 727, O4'-phospho-L-tyrosine at 705} [cytosol]
PMID: 11751994, 23889739, 16871283, 16825495, 16153455, 12934099, 15895073, 18097461, 11850821, 19459784, 16170336, 16939498, 30692217, 12424201, 16482213
Next: step 7

Step 7. p-Y705,S727-STAT3 dimerizes
Reaction: 2 phospho-STAT3(2-770) {O-phospho-L-serine at 727, O4'-phospho-L-tyrosine at 705} -> p-Y705,S727-STAT3 dimer
Location: cytosol
Where:
  p-Y705,S727-STAT3 dimer = complex of 2 phospho-STAT3(2-770) {O-phospho-L-serine at 727, O4'-phospho-L-tyrosine at 705}
PMID: 25342631, 29873274
Next: step 8

Step 8. p-Y705, p-S727 STAT3 dimer translocates to the nucleus
Reaction: p-Y705,S727-STAT3 dimer [cytosol] -> p-Y705,S727-STAT3 dimer [nucleoplasm]
PMID: 25342631, 29873274
Leads on, in another pathway, to: p-Y705,S727 STAT3 is acetylated (in STAT3 nuclear events downstream of ALK signaling)

Step 9. Active ALK recruits PI3K
Reaction: Active ALK dimer [plasma membrane] + PI3K [cytosol] -> Active ALK:PI3K [plasma membrane]
Where:
  PI3K = complex of PI3K-regulatory subunit, PI3K-catalytic subunit
  PI3K-regulatory subunit = any of PIK3R1, PIK3R2
  PI3K-catalytic subunit = any of PIK3CA, PIK3CB (RCJMB04_1m2)
  Active ALK:PI3K = complex of Active ALK dimer, PI3K
PMID: 18097461, 11280786, 11278720, 11110708, 12122009
Next: step 10

Step 10. PI3K synthesizes PIP3 downstream of ALK
Reaction: ATP [cytosol] + PIP2 [plasma membrane] -> ADP [cytosol] + PIP3 [plasma membrane]
Catalysed by: Active ALK:PI3K [plasma membrane], 1-phosphatidylinositol-4,5-bisphosphate 3-kinase activity (active unit: PI3K-catalytic subunit) (EC 2.7.1.153)
Where:
  PIP2 = 1-phosphatidyl-1D-myo-inositol 4,5-bisphosphate(5-)
  PIP3 = 1-phosphatidyl-1D-myo-inositol 3,4,5-trisphosphate(7-)
PMID: 15588951, 17353907, 18097461, 15374880, 11280786, 14962911, 11110708, 18923524

Step 11. Active ALK binds SHC1
Reaction: Active ALK dimer [plasma membrane] + SHC1-3 [cytosol] -> Active ALK:SHC1 [plasma membrane]
Where:
  Active ALK:SHC1 = complex of Active ALK dimer, SHC1-3
PMID: 18097461, 16878150, 11121404, 16317043, 17274988, 16482213, 15226403
Next: step 12

Step 12. Active ALK phosphorylates SHC1
Reaction: 3 ATP [cytosol] + Active ALK:SHC1 [plasma membrane] -> 3 ADP [cytosol] + Active ALK:p-3Y SHC1 [plasma membrane]
Catalysed by: Active ALK:SHC1 [plasma membrane], protein tyrosine kinase activity (active unit: ALK) (EC 2.7.10.2)
Where:
  Active ALK:p-3Y SHC1 = complex of Active ALK dimer, phospho-SHC1(156-583) {O4'-phospho-L-tyrosine at 194, O4'-phospho-L-tyrosine at 195, O4'-phospho-L-tyrosine at 272}
PMID: 11607835, 18097461, 17274988, 16482213, 23201355, 15226403

Step 13. Active ALK dimer binds IRS1
Reaction: LOC107051846 [cytosol] + Active ALK dimer [plasma membrane] -> Active ALK:IRS1 [plasma membrane]
Where:
  Active ALK:IRS1 = complex of LOC107051846, Active ALK dimer
PMID: 16878150, 16482213, 29455642, 23201355, 15226403
Next: step 14

Step 14. Active ALK phosphorylates IRS1
Reaction: ATP [cytosol] + Active ALK:IRS1 [plasma membrane] -> ADP [cytosol] + Active ALK:pY-IRS1 [plasma membrane]
Catalysed by: Active ALK:IRS1 [plasma membrane], protein tyrosine kinase activity (active unit: ALK) (EC 2.7.10.2)
Where:
  Active ALK:pY-IRS1 = complex of phospho-LOC107051846 {O4'-phospho-L-tyrosine}, Active ALK dimer
PMID: 18097461, 8633037, 11278720, 16482213, 29455642, 23201355, 15226403

Step 15. Active ALK binds PLCG1
Reaction: PIP3 + PLCG1 + Active ALK dimer -> Active ALK:PLCG1
Location: plasma membrane
Where:
  Active ALK:PLCG1 = complex of PIP3, PLCG1, Active ALK dimer
PMID: 18097461, 9819383, 16482213
Next: step 16

Step 16. Active ALK phosphorylates PLCG1
Reaction: Active ALK:PLCG1 [plasma membrane] + 4 ATP [cytosol] -> 4 ADP [cytosol] + Active ALK:p-4Y PLCG1 [plasma membrane]
Catalysed by: Active ALK:PLCG1 [plasma membrane], protein tyrosine kinase activity (active unit: ALK) (EC 2.7.10.2)
Where:
  Active ALK:p-4Y PLCG1 = complex of PIP3, Active ALK dimer, p-4Y-PLCG1
  p-4Y-PLCG1: with O4'-phospho-L-tyrosine at 472, O4'-phospho-L-tyrosine at 771, O4'-phospho-L-tyrosine at 783, O4'-phospho-L-tyrosine at 1253
PMID: 18097461, 9819383, 19459784

Step 17. Liganded-ALK dimer binds type I ALK-binding TKIs
Reaction: ligand-bound ALK dimer [plasma membrane] + type I ALK-binding TKIs [cytosol] -> ALK dimer:ligand:type I ALK binding TKI [plasma membrane]
PMID: 17185414, 26464158, 21345110, 24736079, 26708155, 21154129, 25421750, 29964125, 24670165, 27780853, 23239810, 31585938, 31780656, 32573700, 29455642, 23201355, 22162641, 28122866
Follows, from another pathway: ALK binds ligand pleiotrophin (PTN) (in MDK and PTN in ALK signaling); ALK binds ligand midkine (MDK) (in MDK and PTN in ALK signaling)

Genes (sub-pathways included) (20): A0A8V0XIK0, ALK, EP300, FAM150B, HDAC1, HDAC2, HDAC3, JAK3, LOC107051846, MDK, PIK3CA, PIK3R1, PIK3R2, PLCG1, PTN, PTPN6, PTPRZ1, RCJMB04_1m2, SHC1, STAT3